Organism: Intestinibacillus NTUH-41-i26, genome GCF_032769475.1 (Clostridia); 22 of 26 orthologous groups of one pathway present.

- AlaS, Alanyl-tRNA synthetase (COG0013; EC 6.1.1.7): RX717_RS07790 (WP_316960649.1, 875 aa)
  tRNA(Ala) + L-alanine + ATP = L-alanyl-tRNA(Ala) + AMP + diphosphate
- AsnS, Aspartyl/asparaginyl-tRNA synthetase (COG0017; EC 6.1.1.22): RX717_RS11550 (WP_107631809.1, 441 aa)
  tRNA(Asn) + L-asparagine + ATP = L-asparaginyl-tRNA(Asn) + AMP + diphosphate + H(+)
- ArgS, Arginyl-tRNA synthetase (COG0018; EC 6.1.1.19): RX717_RS13810 (WP_107631588.1, 565 aa)
  tRNA(Arg) + L-arginine + ATP = L-arginyl-tRNA(Arg) + AMP + diphosphate
- AspS, Aspartyl-tRNA synthetase (COG0173; EC 6.1.1.12): RX717_RS04665 (WP_107630862.1, 603 aa)
  tRNA(Asp) + L-aspartate + ATP = L-aspartyl-tRNA(Asp) + AMP + diphosphate
- CysS, Cysteinyl-tRNA synthetase (COG0215; EC 6.1.1.16): RX717_RS00765 (WP_107631265.1, 472 aa)
  tRNA(Cys) + L-cysteine + ATP = L-cysteinyl-tRNA(Cys) + AMP + diphosphate
- GatA, Asp-tRNAAsn/Glu-tRNAGln amidotransferase A subunit or related amidase (COG0154; EC 6.3.5.7): RX717_RS09065 (WP_107632075.1, 489 aa)
  L-glutamyl-tRNA(Gln) + L-glutamine + ATP + H2O = L-glutaminyl-tRNA(Gln) + L-glutamate + ADP + phosphate + H(+)
- GatB, Asp-tRNAAsn/Glu-tRNAGln amidotransferase B subunit (COG0064): RX717_RS09060 (WP_054327647.1, 474 aa)
- GatC, Asp-tRNAAsn/Glu-tRNAGln amidotransferase C subunit (COG0721): RX717_RS09070 (WP_054327649.1, 95 aa)
- GRS1, Glycyl-tRNA synthetase (COG0423; EC 6.1.1.14): RX717_RS06195 (WP_054326159.1, 463 aa)
  tRNA(Gly) + glycine + ATP = glycyl-tRNA(Gly) + AMP + diphosphate
- HisS, Histidyl-tRNA synthetase (COG0124; EC 6.1.1.21): RX717_RS04650 (WP_107630864.1, 453 aa)
  tRNA(His) + L-histidine + ATP = L-histidyl-tRNA(His) + AMP + diphosphate + H(+)
- IleS, Isoleucyl-tRNA synthetase (COG0060; EC 6.1.1.5): RX717_RS07840 (WP_107630501.1, 930 aa)
  tRNA(Ile) + L-isoleucine + ATP = L-isoleucyl-tRNA(Ile) + AMP + diphosphate
- LeuS, Leucyl-tRNA synthetase (COG0495; EC 6.1.1.4): RX717_RS05910 (WP_054326128.1, 802 aa)
  tRNA(Leu) + L-leucine + ATP = L-leucyl-tRNA(Leu) + AMP + diphosphate
- LysU, Lysyl-tRNA synthetase (class II) (COG1190; EC 6.1.1.6): RX717_RS05795 (WP_107630719.1, 503 aa)
  tRNA(Lys) + L-lysine + ATP = L-lysyl-tRNA(Lys) + AMP + diphosphate
- MetG, Methionyl-tRNA synthetase (COG0143; EC 6.1.1.10): RX717_RS04005 (WP_107630920.1, 650 aa)
  tRNA(Met) + L-methionine + ATP = L-methionyl-tRNA(Met) + AMP + diphosphate
- PheS, Phenylalanyl-tRNA synthetase alpha subunit (COG0016; EC 6.1.1.20): RX717_RS12430 (WP_107631687.1, 339 aa)
  tRNA(Phe) + L-phenylalanine + ATP = L-phenylalanyl-tRNA(Phe) + AMP + diphosphate + H(+)
- PheT, Phenylalanyl-tRNA synthetase beta subunit (COG0072; EC 6.1.1.20): RX717_RS12435 (WP_107631686.1, 802 aa)
  tRNA(Phe) + L-phenylalanine + ATP = L-phenylalanyl-tRNA(Phe) + AMP + diphosphate + H(+)
- ProS, Prolyl-tRNA synthetase (COG0442; EC 6.1.1.15): RX717_RS07610 (WP_107630533.1, 479 aa)
  tRNA(Pro) + L-proline + ATP = L-prolyl-tRNA(Pro) + AMP + diphosphate
- SerS, Seryl-tRNA synthetase (COG0172; EC 6.1.1.11): RX717_RS15710 (WP_054326582.1, 431 aa)
  (1) tRNA(Ser) + L-serine + ATP = L-seryl-tRNA(Ser) + AMP + diphosphate + H(+). (2) tRNA(Sec) + L-serine + ATP = L-seryl-tRNA(Sec) + AMP + diphosphate + H(+)
- TrpS, Tryptophanyl-tRNA synthetase (COG0180; EC 6.1.1.2): RX717_RS08565 (WP_107630415.1, 336 aa)
  tRNA(Trp) + L-tryptophan + ATP = L-tryptophyl-tRNA(Trp) + AMP + diphosphate + H(+)
- TyrS, Tyrosyl-tRNA synthetase (COG0162; EC 6.1.1.1): RX717_RS09835 (WP_107631988.1, 406 aa)
  tRNA(Tyr) + L-tyrosine + ATP = L-tyrosyl-tRNA(Tyr) + AMP + diphosphate + H(+)
- ThrS, Threonyl-tRNA synthetase (COG0441; EC 6.1.1.3): RX717_RS07595 (WP_054325995.1, 584 aa)
  tRNA(Thr) + L-threonine + ATP = L-threonyl-tRNA(Thr) + AMP + diphosphate + H(+)
- ValS, Valyl-tRNA synthetase (COG0525; EC 6.1.1.9): RX717_RS12425 (WP_107631688.1, 873 aa)
  tRNA(Val) + L-valine + ATP = L-valyl-tRNA(Val) + AMP + diphosphate
Not found in this genome: GlyS (COG0751), GlyQ (COG0752), LysS (COG1384), SepRS (COG2024)

Pathway or system: Aminoacyl-tRNA synthetases.
